L-tryptophan biosynthesis in Leptolyngbya boryana NIES-2135

Class: Amino-acid biosynthesis. Proteins placed by automatic annotation (unreviewed entries).

Sub-pathway: L-tryptophan from chorismate
Step 1 of 5: anthranilate synthase (EC 4.1.3.27). Genes: trpE (NIES2135_33180, A0A1Z4JIB0)
  chorismate + L-glutamine = anthranilate + pyruvate + L-glutamate + H(+) [RHEA:21732]
Step 2 of 5: anthranilate phosphoribosyltransferase (EC 2.4.2.18). Genes: trpD (NIES2135_29200, A0A1Z4JH90)
  N-(5-phospho-beta-D-ribosyl)anthranilate + diphosphate = 5-phospho-alpha-D-ribose 1-diphosphate + anthranilate [RHEA:11768]
Step 3 of 5: phosphoribosylanthranilate isomerase (EC 5.3.1.24). Genes: trpF (NIES2135_51880, A0A1Z4JNG5)
  N-(5-phospho-beta-D-ribosyl)anthranilate = 1-(2-carboxyphenylamino)-1-deoxy-D-ribulose 5-phosphate [RHEA:21540]
Step 4 of 5: indole-3-glycerol-phosphate synthase (EC 4.1.1.48). Genes: trpC (NIES2135_35900, A0A1Z4JJ37)
  1-(2-carboxyphenylamino)-1-deoxy-D-ribulose 5-phosphate + H(+) = (1S,2R)-1-C-(indol-3-yl)glycerol 3-phosphate + CO2 + H2O [RHEA:23476]
Step 5 of 5: tryptophan synthase (EC 4.2.1.20). Genes: trpB (NIES2135_22790, A0A1Z4JFD4), trpA (NIES2135_45160, A0A1Z4JLK2)
  (1S,2R)-1-C-(indol-3-yl)glycerol 3-phosphate + L-serine = D-glyceraldehyde 3-phosphate + L-tryptophan + H2O [RHEA:10532]
